# Exopolysaccharide biosynthesis - Actinobacillus arthritidis
KEGG pathway aart00543
Organism: Actinobacillus arthritidis (Prokaryotes > Bacteria > other Gammaproteobacteria > Actinobacillus)
Projected from a reference pathway through KEGG orthologs, so not all of it need apply to this organism.
Class: Metabolism > Glycan biosynthesis and metabolism

[Genes]
- wecA (NYR89_09440): UDP-N-acetylglucosamine--undecaprenyl-phosphate N-acetylglucosaminephosphotransferase [K02851; EC 2.7.8.33, 2.7.8.35]
- rffM (NYR89_09495): lipopolysaccharide N-acetylmannosaminouronosyltransferase [K02852; EC 2.4.1.180]
- NYR89_09485: TDP-N-acetylfucosamine:lipid II N-acetylfucosaminyltransferase [K12582; EC 2.4.1.325]
- cysE (NYR89_10220): serine O-acetyltransferase [K00640; EC 2.3.1.30]
